A KEGG organism pathway
Organism: Thermofilum adornatum 1505 (Prokaryotes > Archaea > Thermoproteota > Thermofilum)
Genes are placed on KEGG's reference pathway by orthology. The organism may not use every step.

Genes
TCARB_1489: preprotein translocase subunit SecY [K03076]
TCARB_1795: GTP-binding signal recognition particle [K03106; EC 3.6.5.4]
TCARB_1698: signal recognition particle-docking protein FtsY [K03110]
TCARB_1930: hypothetical protein [K09481]
TCARB_1676: hypothetical protein [K07342]
TCARB_1631: signal recognition particle, 19 kDa protein [K03105]
TCARB_1431: Arsenical pump-driving ATPase [K01551; EC 7.3.2.7, 7.3.-.-]
TCARB_0213: Twin-arginine translocation protein TatA [K03116]
TCARB_1230: Twin-arginine translocation protein TatA [K03116]
TCARB_0587: Twin-arginine translocation protein TatC [K03118]
TCARB_0589: Twin-arginine translocation protein TatC [K03118]
TCARB_1551: Signal peptidase I [K13280; EC 3.4.21.89]

The pathway described above: Protein export - Thermofilum adornatum 1505
KEGG pathway tcb03060
Class: Genetic Information Processing > Folding, sorting and degradation
